Pathway: Butanoate metabolism - Microcebus murinus (gray mouse lemur)
KEGG pathway mmur00650
Organism: Microcebus murinus (gray mouse lemur) (Eukaryotes > Animals > Mammals > Primates)
Derived from the reference map by orthology, which does not show that the pathway is active here.
Class: Metabolism > Carbohydrate metabolism

[GABA (gamma-Aminobutyrate) shunt (module M00027, complete in this genome)]
1) L-Glutamate => 4-Aminobutanoate. L-Glutamate <=> 4-Aminobutanoate + CO2 (R00261, EC 4.1.1.15). Catalysed by glutamate decarboxylase: GAD2 (105878118), GAD1 (105880707), 105881691.
2) 4-Aminobutanoate <=> Succinate semialdehyde. 4-Aminobutanoate + 2-Oxoglutarate <=> Succinate semialdehyde + L-Glutamate (R01648, EC 2.6.1.19). Catalysed by 4-aminobutyrate aminotransferase / (S)-3-amino-2-methylpropionate transaminase: ABAT (105882671).
3) Succinate semialdehyde => Succinate. Succinate semialdehyde + NAD+ + H2O <=> Succinate + NADH + H+ (R00713, EC 1.2.1.24). Catalysed by succinate-semialdehyde dehydrogenase: ALDH5A1 (105865210).

[Ketone body biosynthesis, acetyl-CoA => acetoacetate/3-hydroxybutyrate/acetone (module M00088, partly present)]
1) Acetyl-CoA <=> Acetoacetyl-CoA. 2 Acetyl-CoA <=> CoA + Acetoacetyl-CoA (R00238, EC 2.3.1.9). Catalysed by acetyl-CoA C-acetyltransferase: ACAT2 (105868610), ACAT1 (105876115).
2) Acetoacetyl-CoA + Acetyl-CoA => (S)-3-Hydroxy-3-methylglutaryl-CoA. (S)-3-Hydroxy-3-methylglutaryl-CoA + CoA <=> Acetyl-CoA + H2O + Acetoacetyl-CoA (R01978, EC 2.3.3.10). Catalysed by hydroxymethylglutaryl-CoA synthase: HMGCS1 (105867828), HMGCS2 (105869791).
3) (S)-3-Hydroxy-3-methylglutaryl-CoA => Acetoacetate + Acetyl-CoA. (S)-3-Hydroxy-3-methylglutaryl-CoA <=> Acetyl-CoA + Acetoacetate (R01360, EC 4.1.3.4). Catalysed by hydroxymethylglutaryl-CoA lyase: HMGCL (105863443), HMGCLL1 (105880030).
4) Acetoacetate <=> (R)-3-Hydroxybutanoate. (R)-3-Hydroxybutanoate + NAD+ <=> Acetoacetate + NADH + H+ (R01361, EC 1.1.1.30). Catalysed by 3-hydroxybutyrate dehydrogenase: BDH1 (105879798).
5) From the product of step 3: Acetoacetate => Acetone. Reaction R01366. No gene is listed for this step.

[Further reactions]
- Acetoacetate <=> Acetoacetyl-CoA. Succinyl-CoA + Acetoacetate <=> Succinate + Acetoacetyl-CoA (R00410, EC 2.8.3.5). Catalysed by 3-oxoacid CoA-transferase: OXCT1 (105878386), OXCT2 (105879539).
- Acetoacetate => Acetoacetyl-CoA. ATP + Acetoacetate + CoA <=> AMP + Diphosphate + Acetoacetyl-CoA (R01357, EC 6.2.1.16). Catalysed by acetoacetyl-CoA synthetase: AACS (105880840).
- Butanoyl-CoA => Crotonoyl-CoA. Butanoyl-CoA + FAD <=> FADH2 + Crotonoyl-CoA (R01175, EC 1.3.8.1). Catalysed by butyryl-CoA dehydrogenase: ACADS (105866975).
- Butanoic acid => Butanoyl-CoA. ATP + Butanoic acid + CoA <=> AMP + Diphosphate + Butanoyl-CoA (R01176, EC 6.2.1.2). Catalysed by medium-chain acyl-CoA synthetase: ACSM5 (105855227), 105855229, ACSM3 (105885317), ACSM4 (105885318), ACSM6 (105885320); medium-chain acyl-CoA ligase / lipoate-activating enzyme: ACSM1 (105855230).
- Crotonoyl-CoA <=> (S)-3-Hydroxybutanoyl-CoA. (S)-3-Hydroxybutanoyl-CoA <=> Crotonoyl-CoA + H2O (R03026, EC 4.2.1.17). Catalysed by enoyl-CoA hydratase: ECHS1 (105861490); enoyl-CoA hydratase / 3-hydroxyacyl-CoA dehydrogenase / 3,2-trans-enoyl-CoA isomerase: EHHADH (105863069); enoyl-CoA hydratase / long-chain 3-hydroxyacyl-CoA dehydrogenase: HADHA (105884363).
- (S)-3-Hydroxybutanoyl-CoA <=> Acetoacetyl-CoA. (S)-3-Hydroxybutanoyl-CoA + NAD+ <=> Acetoacetyl-CoA + NADH + H+ (R01975, EC 1.1.1.35). Catalysed by 3-hydroxyacyl-CoA dehydrogenase: HADH (105872330); enoyl-CoA hydratase / 3-hydroxyacyl-CoA dehydrogenase / 3,2-trans-enoyl-CoA isomerase: EHHADH.
- 2-Oxoglutarate => 2-Hydroxyglutarate. 2-Hydroxyglutarate + FAD <=> 2-Oxoglutarate + FADH2 (R03534, EC 1.1.99.2). Catalysed by 2-hydroxyglutarate dehydrogenase: L2HGDH (105867642).

[Modules complete in this genome]
- GABA (gamma-Aminobutyrate) shunt (M00027)
